# Taurine and hypotaurine metabolism - Liolophura japonica (common chiton)
KEGG pathway ljp00430
Organism: Liolophura japonica (common chiton) (Eukaryotes > Animals > other Protostomes > Mollusks)
The steps and any description are KEGG's general ones. This genome's genes are matched to them by orthology.
Only part of this genome's gene assignments is listed here.
Class: Metabolism > Metabolism of other amino acids

Reactions
  L-Cysteate => Taurine. L-Cysteate <=> Taurine + CO2 (R01682, EC 4.1.1.15). Catalysed by glutamate decarboxylase: 135479241.
  Taurine => 5-L-Glutamyl-taurine. (5-L-Glutamyl)-peptide + Taurine <=> Peptide + 5-L-Glutamyl-taurine (R01687, EC 2.3.2.2). Catalysed by gamma-glutamyltranspeptidase / glutathione hydrolase: 135481878; gamma-glutamyltranspeptidase / glutathione hydrolase / leukotriene-C4 hydrolase: 135464002, 135476505, 135479429, 135480286.
  Taurine => Taurocholate. Choloyl-CoA + Taurine <=> CoA + Taurocholate (R03720, EC 2.3.1.65). Catalysed by bile acid-CoA:amino acid N-acyltransferase: 135480621.
  3-Sulfino-L-alanine => Hypotaurine. 3-Sulfino-L-alanine <=> Hypotaurine + CO2 (R02466, EC 4.1.1.15). Catalysed by glutamate decarboxylase: 135479241.
  Cysteamine => Hypotaurine. Cysteamine + Oxygen <=> Hypotaurine (R02467, EC 1.13.11.19). Catalysed by cysteamine dioxygenase: 135468850.
